Phospholipid metabolism in Vibrio agarilyticus

Class: Lipid metabolism. Proteins placed by automatic annotation (unreviewed entries).

Member: acyl phosphate:glycerol-3-phosphate acyltransferase (EC 2.3.1.275). Genes: plsY (HGP28_05440, A0A7X8YG99)
  an acyl phosphate + sn-glycerol 3-phosphate = a 1-acyl-sn-glycero-3-phosphate + phosphate [RHEA:34075]
Member: phosphate acyltransferase (EC 2.3.1.274). Genes: plsX (HGP28_01240, A0A7X8YFQ3)
  a fatty acyl-[ACP] + phosphate = an acyl phosphate + holo-[ACP] [RHEA:42292]
